Organism: Nesterenkonia natronophila. Proteins placed by automatic annotation (unreviewed entries).

Sub-pathway: N(2)-acetyl-L-ornithine from L-glutamate
Step 1 of 4: amino-acid N-acetyltransferase (EC 2.3.1.1); glutamate N-acetyltransferase (EC 2.3.1.35). Genes: argJ (D3250_08950, A0A3A4FAK5)
  L-glutamate + acetyl-CoA = N-acetyl-L-glutamate + CoA + H(+) [RHEA:24292]
  N(2)-acetyl-L-ornithine + L-glutamate = N-acetyl-L-glutamate + L-ornithine [RHEA:15349]
Step 2 of 4: acetylglutamate kinase (EC 2.7.2.8). Genes: argB (D3250_08955, A0A3A4F2W8)
  N-acetyl-L-glutamate + ATP = N-acetyl-L-glutamyl 5-phosphate + ADP [RHEA:14629]
Step 3 of 4: N-acetyl-gamma-glutamyl-phosphate reductase (EC 1.2.1.38). Genes: argC (D3250_08945, A0A3A4F2X3)
  N-acetyl-L-glutamate 5-semialdehyde + phosphate + NADP(+) = N-acetyl-L-glutamyl 5-phosphate + NADPH + H(+) [RHEA:21588]

Sub-pathway: carbamoyl phosphate from bicarbonate
Step 1 of 1: carbamoyl-phosphate synthase (glutamine-hydrolyzing) (EC 6.3.5.5). Genes: carA (D3250_09780, A0A3A4EZ31)
  hydrogencarbonate + L-glutamine + 2 ATP + H2O = carbamoyl phosphate + L-glutamate + 2 ADP + phosphate + 2 H(+) [RHEA:18633]
  L-glutamine + H2O = L-glutamate + NH4(+) [RHEA:15889]
Step 1 of 1: carbamoyl-phosphate synthase (glutamine-hydrolyzing) (EC 6.3.5.5); carbamoyl-phosphate synthase (ammonia) (EC 6.3.4.16). Genes: carB (D3250_09785, A0A3A4EZ59)
  hydrogencarbonate + L-glutamine + 2 ATP + H2O = carbamoyl phosphate + L-glutamate + 2 ADP + phosphate + 2 H(+) [RHEA:18633]
  hydrogencarbonate + NH4(+) + 2 ATP = carbamoyl phosphate + 2 ADP + phosphate + 2 H(+) [RHEA:18029]

Sub-pathway: L-arginine from L-ornithine and carbamoyl phosphate
Step 2 of 3: argininosuccinate synthase (EC 6.3.4.5). Genes: argG (D3250_08980, A0A3A4F2B3)
  L-citrulline + L-aspartate + ATP = 2-(N(omega)-L-arginino)succinate + AMP + diphosphate + H(+) [RHEA:10932]
Step 3 of 3: argininosuccinate lyase (EC 4.3.2.1). Genes: argH (D3250_08985, A0A3A4FBL9)
  2-(N(omega)-L-arginino)succinate = fumarate + L-arginine [RHEA:24020]

Not placed at a step:
Other members. Genes: argR (D3250_08970, A0A3A4F372)

Pathway: L-arginine biosynthesis (amino-acid biosynthesis) in Nesterenkonia natronophila.
